Tyrosine, Tryptophan, and Phenylalanine Metabolism in Pluralibacter gergoviae FB2
Subsystem of EMBL GEMs Pluralibacter gergoviae FB2, a genome-scale metabolic model of Pluralibacter gergoviae FB2. It holds 21 reactions and 34 genes.
The model file names no subsystems; reactions are grouped by the subsystem or pathway that their identifiers have in BiGG, VMH, KEGG or MetaCyc, so a group may be only a fragment of its pathway.

1. 3-deoxy-D-arabino-heptulosonate 7-phosphate synthetase, EC 2.5.1.54
   D-Erythrose 4-phosphate + H2O + Phosphoenolpyruvate => 2-Dehydro-3-deoxy-D-arabino-heptonate 7-phosphate + Phosphate  (cytosol)
   Genes: aroF or aroH or WP_043085114.1

2. 3-dehydroquinate synthase, EC 4.2.3.4
   2-Dehydro-3-deoxy-D-arabino-heptonate 7-phosphate => 3-Dehydroquinate + Phosphate  (cytosol)
   Genes: aroB

3. 3-dehydroquinate dehydratase, irreversible, EC 4.2.1.10
   3-Dehydroquinate => 3-Dehydroshikimate + H2O  (cytosol)
   Genes: aroQ or WP_043081220.1 or A8H26_RS13710

4. Shikimate dehydrogenase, EC 1.1.1.282
   3-Dehydroshikimate + H+ + Nicotinamide adenine dinucleotide phosphate - reduced <=> Nicotinamide adenine dinucleotide phosphate + Shikimate  (cytosol)
   Genes: WP_043081110.1 or WP_043081631.1 or WP_043083198.1

5. Shikimate kinase, EC 2.7.1.71
   ATP + Shikimate => ADP + H+ + Shikimate 5-phosphate  (cytosol)
   Genes: aroK or aroL

6. 3-phosphoshikimate 1-carboxyvinyltransferase, EC 2.5.1.19
   Phosphoenolpyruvate + Shikimate 5-phosphate <=> 5-O-(1-Carboxyvinyl)-3-phosphoshikimate + Phosphate  (cytosol)
   Genes: WP_043084810.1

7. Chorismate synthase, EC 4.2.3.5
   5-O-(1-Carboxyvinyl)-3-phosphoshikimate => Chorismate + Phosphate  (cytosol)
   Genes: WP_043082650.1

8. Anthranilate synthase, EC 4.1.3.27
   Chorismate + L-Glutamine => Anthranilate + L-Glutamate + H+ + Pyruvate  (cytosol)
   Genes: WP_043084355.1 and WP_043084356.1

9. Anthranilate phosphoribosyltransferase, EC 2.4.2.18
   Anthranilate + 5-Phospho-alpha-D-ribose 1-diphosphate => Diphosphate + N-(5-Phospho-D-ribosyl)anthranilate  (cytosol)
   Genes: WP_043084356.1 or WP_043085030.1

10. Phosphoribosylanthranilate isomerase (irreversible), EC 5.3.1.24
   N-(5-Phospho-D-ribosyl)anthranilate => 1-(2-Carboxyphenylamino)-1-deoxy-D-ribulose 5-phosphate  (cytosol)
   Genes: WP_043084358.1

11. Indole-3-glycerol-phosphate synthase, EC 4.1.1.48
   1-(2-Carboxyphenylamino)-1-deoxy-D-ribulose 5-phosphate + H+ => C'-(3-Indolyl)-glycerol 3-phosphate + CO2 + H2O  (cytosol)
   Genes: WP_043084358.1

12. Tryptophan synthase (indoleglycerol phosphate), EC 4.2.1.20
   C'-(3-Indolyl)-glycerol 3-phosphate + L-Serine => Glyceraldehyde 3-phosphate + H2O + L-Tryptophan  (cytosol)
   Genes: WP_043084360.1 and trpA

13. Tryptophan synthase (indoleglycerol phosphate), EC 4.2.1.20
   C'-(3-Indolyl)-glycerol 3-phosphate => Glyceraldehyde 3-phosphate + Indole  (cytosol)
   Genes: WP_043084360.1 and trpA

14. Tryptophan synthase (indole), EC 4.2.1.20
   Indole + L-Serine => H2O + L-Tryptophan  (cytosol)
   Genes: WP_043084360.1 and trpA

15. Phenylalanine transaminase, EC 2.6.1.9
   2-Oxoglutarate + L-Phenylalanine <=> L-Glutamate + Phenylpyruvate  (cytosol)
   Genes: pdxR or WP_043081549.1 or WP_043081678.1 or WP_043082218.1 or WP_043083102.1 or WP_043083966.1 or WP_043084160.1 or WP_043084772.1 or WP_043085297.1 or WP_043085368.1

16. Tyrosine transaminase, EC 2.6.1.1, 2.6.1.5, 2.6.1.57
   2-Oxoglutarate + L-Tyrosine <=> 3-(4-Hydroxyphenyl)pyruvate + L-Glutamate  (cytosol)
   Genes: pdxR or WP_043081678.1 or WP_043083102.1 or WP_043083966.1 or WP_043084160.1 or WP_043084772.1 or WP_043085297.1

17. Chorismate mutase, EC 5.4.99.5
   Chorismate => Prephenate  (cytosol)
   Genes: tyrA or WP_043082469.1

18. Prephenate dehydrogenase, EC 1.3.1.12
   Nicotinamide adenine dinucleotide + Prephenate => 3-(4-Hydroxyphenyl)pyruvate + CO2 + Nicotinamide adenine dinucleotide - reduced  (cytosol)
   Genes: tyrA

19. Prephenate dehydratase, EC 4.2.1.91
   H+ + Prephenate => CO2 + H2O + Phenylpyruvate  (cytosol)
   Genes: WP_043082469.1

20. Indole 3 pyruvate decarboxylase, EC 4.1.1.74
   H+ + Indolepyruvate <=> CO2 + Indole 3 acetaldehyde  (cytosol)
   Genes: WP_043082630.1

21. Phospho-L-tyrosine phosphatase (periplasmic)
   H2O + Phosphotyrosine => Phosphate + L-Tyrosine  (periplasm)
   Genes: WP_043086353.1

Genes: WP_043084356.1, WP_043085030.1, WP_043084355.1, tyrA, WP_043082469.1, WP_043082650.1, aroF, aroH, WP_043085114.1, aroB, aroQ, WP_043081220.1, A8H26_RS13710, WP_043084358.1, WP_043082630.1, pdxR, WP_043081549.1, WP_043081678.1, WP_043082218.1, WP_043083102.1, WP_043083966.1, WP_043084160.1, WP_043084772.1, WP_043085297.1, WP_043085368.1, WP_043084810.1, WP_043081110.1, WP_043081631.1, WP_043083198.1, aroK, aroL, WP_043084360.1, trpA, WP_043086353.1